D-ribose degradation in Fusarium phyllophilum

Class: Carbohydrate metabolism. Proteins placed by automatic annotation (unreviewed entries).

Sub-pathway: D-ribose 5-phosphate from beta-D-ribopyranose
Step 2 of 2: ribokinase (EC 2.7.1.15). Genes: FPHYL_11616 (A0A8H5IRK2), FPHYL_8480 (A0A8H5JGR7)
  D-ribose + ATP = D-ribose 5-phosphate + ADP + H(+) [RHEA:13697]
